L-methionine biosynthesis via de novo pathway in Alteromonas naphthalenivorans

Class: Amino-acid biosynthesis. Proteins placed by automatic annotation (unreviewed entries).

Sub-pathway: L-homoserine from L-aspartate
Step 1 of 3: aspartate kinase (EC 2.7.2.4). Genes: ambt_14820 (F5ZEK4)
  L-aspartate + ATP = 4-phospho-L-aspartate + ADP [RHEA:23776]
Step 1 of 3: aspartate kinase (EC 2.7.2.4); homoserine dehydrogenase (EC 1.1.1.3). Genes: thrA (ambt_01950, F5ZAH4)
  L-aspartate + ATP = 4-phospho-L-aspartate + ADP [RHEA:23776]
  L-homoserine + NAD(+) = L-aspartate 4-semialdehyde + NADH + H(+) [RHEA:15757]
  L-homoserine + NADP(+) = L-aspartate 4-semialdehyde + NADPH + H(+) [RHEA:15761]
Step 2 of 3: aspartate-semialdehyde dehydrogenase (EC 1.2.1.11). Genes: asd (ambt_05050, F5ZCG5), asd (ambt_11965, F5ZDF1)
  L-aspartate 4-semialdehyde + phosphate + NADP(+) = 4-phospho-L-aspartate + NADPH + H(+) [RHEA:24284]

Sub-pathway: O-succinyl-L-homoserine from L-homoserine
Step 1 of 1: homoserine O-succinyltransferase (EC 2.3.1.46). Genes: metAS (ambt_13160, F5ZE38)
  L-homoserine + succinyl-CoA = O-succinyl-L-homoserine + CoA [RHEA:22008]
